D-Amino acid metabolism - Arachidicoccus terrestris
KEGG pathway atee00470
Organism: Arachidicoccus terrestris (Prokaryotes > Bacteria > Bacteroidota > Arachidicoccus)
The steps and any description are KEGG's general ones. This genome's genes are matched to them by orthology.
Class: Metabolism > Metabolism of other amino acids

## Hydroxyproline degradation, trans-4-hydroxy-L-proline => 2-oxoglutarate (module M00948, partly present)
Step 1: Hydroxyproline <=> cis-4-Hydroxy-D-proline (R03296, EC 5.1.1.8). Catalysed by 4-hydroxyproline epimerase: K9M52_06275.
Step 2: cis-4-Hydroxy-D-proline => 1-Pyrroline-4-hydroxy-2-carboxylate. Reaction R11428. No gene is listed for this step.
Step 3: 1-Pyrroline-4-hydroxy-2-carboxylate => 2,5-Dioxopentanoate. 1-Pyrroline-4-hydroxy-2-carboxylate + H2O <=> 2,5-Dioxopentanoate + Ammonia (R02280, EC 3.5.4.22). Catalysed by 1-pyrroline-4-hydroxy-2-carboxylate deaminase: K9M52_06265.
Step 4: 2,5-Dioxopentanoate => 2-Oxoglutarate. 2,5-Dioxopentanoate + NADP+ + H2O <=> 2-Oxoglutarate + NADPH + H+ (R00264, EC 1.2.1.26). Catalysed by 2,5-dioxopentanoate dehydrogenase: K9M52_06270.

## Further reactions
- L-Alanine <=> D-Alanine (R00401, EC 5.1.1.1). Catalysed by alanine racemase: alr (K9M52_06620); Alr-MurF fusion protein: K9M52_11520.
- D-Alanine => D-Alanyl-D-alanine. ATP + 2 D-Alanine <=> ADP + Orthophosphate + D-Alanyl-D-alanine (R01150, EC 6.3.2.4). Catalysed by D-alanine-D-alanine ligase: K9M52_04965.
- D-Glutamine => D-Glutamate. D-Glutamine + H2O <=> D-Glutamate + Ammonia (R01579, EC 3.5.1.2). Catalysed by phosphoribosylformylglycinamidine synthase subunit PurQ / glutaminase: purQ (K9M52_05620).
- D-Glutamate => UDP-N-acetylmuramoyl-L-alanyl-D-glutamate. ATP + UDP-N-acetylmuramoyl-L-alanine + D-Glutamate <=> ADP + Orthophosphate + UDP-N-acetylmuramoyl-L-alanyl-D-glutamate (R02783, EC 6.3.2.9). Catalysed by UDP-N-acetylmuramoylalanine--D-glutamate ligase: murD (K9M52_10745).
- N-Acetyl-D-glutamate <=> N-Acetyl-L-glutamate (R13097, EC 5.1.1.25). Catalysed by L-Ala-D/L-Glu epimerase / N-acetyl-D-glutamate racemase: K9M52_02295, K9M52_06690.
- L-Glutamate <=> D-Glutamate (R00260, EC 5.1.1.3). Catalysed by glutamate racemase: murI (K9M52_07215).
- L-Ornithine <=> D-Ornithine (R00672, EC 5.1.1.12). Catalysed by ornithine racemase: K9M52_05565.
- D-Phenylalanine => Phenylpyruvate. D-Phenylalanine + H2O + Quinone <=> Phenylpyruvate + Ammonia + Hydroquinone (R01374, EC 1.4.5.1). Catalysed by D-amino-acid dehydrogenase: K9M52_06285.
- LL-2,6-Diaminoheptanedioate <=> meso-2,6-Diaminoheptanedioate (R02735, EC 5.1.1.7). Catalysed by diaminopimelate epimerase: dapF (K9M52_02195).
- meso-2,6-Diaminoheptanedioate => L-Lysine. meso-2,6-Diaminoheptanedioate <=> L-Lysine + CO2 (R00451, EC 4.1.1.20). Catalysed by diaminopimelate decarboxylase: lysA (K9M52_00945).
